Pathway: Citrate cycle (TCA cycle) - Mycolicibacterium sediminis
KEGG pathway msei00020
Organism: Mycolicibacterium sediminis (Prokaryotes > Bacteria > Actinomycetota > Mycolicibacterium)
Projected from a reference pathway through KEGG orthologs, so not all of it need apply to this organism.
Class: Metabolism > Carbohydrate metabolism

The citrate cycle (TCA cycle, Krebs cycle) is an important aerobic pathway for the final steps of the oxidation of carbohydrates and fatty acids. The cycle starts with acetyl-CoA, the activated form of acetate, derived from glycolysis and pyruvate oxidation for carbohydrates and from beta oxidation of fatty acids. The two-carbon acetyl group in acetyl-CoA is transferred to the four-carbon compound of oxaloacetate to form the six-carbon compound of citrate. In a series of reactions two carbons in citrate are oxidized to CO2 and the reaction pathway supplies NADH for use in the oxidative phosphorylation and other metabolic processes. The pathway also supplies important precursor metabolites including 2-oxoglutarate. At the end of the cycle the remaining four-carbon part is transformed back to oxaloacetate. According to the genome sequence data, many organisms seem to lack genes for the full cycle, but contain genes for specific segments.

[Citrate cycle (TCA cycle, Krebs cycle) (module M00009, complete in this genome)]
1. Acetyl-CoA + Oxaloacetate <=> Citrate. Citrate + CoA <=> Acetyl-CoA + H2O + Oxaloacetate (R00351, EC 2.3.3.1). Catalysed by citrate synthase: gltA (MSEDJ_59790), MSEDJ_59840.
2. Citrate <=> Isocitrate. Citrate <=> cis-Aconitate + H2O (R01325, EC 4.2.1.3). Catalysed by aconitate hydratase: acnA (MSEDJ_38300). Then: Isocitrate <=> cis-Aconitate + H2O (R01900, EC 4.2.1.3). Catalysed by aconitate hydratase: acnA. Alternatively: Citrate <=> Isocitrate (R01324, EC 4.2.1.3). Catalysed by aconitate hydratase: acnA.
3. Isocitrate => 2-Oxoglutarate. Isocitrate + NADP+ <=> Oxalosuccinate + NADPH + H+ (R01899, EC 1.1.1.42). Catalysed by isocitrate dehydrogenase: MSEDJ_25550. Then: Oxalosuccinate <=> 2-Oxoglutarate + CO2 (R00268, EC 1.1.1.42). Catalysed by isocitrate dehydrogenase: MSEDJ_25550. Alternatively: Isocitrate + NADP+ <=> 2-Oxoglutarate + CO2 + NADPH + H+ (R00267, EC 1.1.1.42). Catalysed by isocitrate dehydrogenase: MSEDJ_25550.
4. 2-Oxoglutarate + Enzyme N6-(lipoyl)lysine => [Dihydrolipoyllysine-residue succinyltransferase] S-succinyldihydrolipoyllysine. 2-Oxoglutarate + Thiamin diphosphate <=> 3-Carboxy-1-hydroxypropyl-ThPP + CO2 (R00621, EC 1.2.4.2). Catalysed by multifunctional 2-oxoglutarate metabolism enzyme: kgd (MSEDJ_53210). Then: 3-Carboxy-1-hydroxypropyl-ThPP + Enzyme N6-(lipoyl)lysine <=> [Dihydrolipoyllysine-residue succinyltransferase] S-succinyldihydrolipoyllysine + Thiamin diphosphate (R03316, EC 1.2.4.2). Catalysed by multifunctional 2-oxoglutarate metabolism enzyme: kgd. Alternatively: 2-Oxoglutarate + Enzyme N6-(lipoyl)lysine <=> [Dihydrolipoyllysine-residue succinyltransferase] S-succinyldihydrolipoyllysine + CO2 (R01700, EC 1.2.4.2). Catalysed by multifunctional 2-oxoglutarate metabolism enzyme: kgd.
5. [Dihydrolipoyllysine-residue succinyltransferase] S-succinyldihydrolipoyllysine <=> Succinyl-CoA + Enzyme N6-(dihydrolipoyl)lysine. Succinyl-CoA + Enzyme N6-(dihydrolipoyl)lysine <=> CoA + [Dihydrolipoyllysine-residue succinyltransferase] S-succinyldihydrolipoyllysine (R02570, EC 2.3.1.61). Catalysed by multifunctional 2-oxoglutarate metabolism enzyme: kgd.
6. Enzyme N6-(dihydrolipoyl)lysine <=> Enzyme N6-(lipoyl)lysine. Enzyme N6-(dihydrolipoyl)lysine + NAD+ <=> Enzyme N6-(lipoyl)lysine + NADH + H+ (R07618, EC 1.8.1.4). Catalysed by dihydrolipoyl dehydrogenase: lpdA (MSEDJ_19840).
  Alternative to steps 4-5: 2-Oxoglutarate <=> Succinyl-CoA. 2 Reduced ferredoxin + Succinyl-CoA + CO2 + 2 H+ <=> 2 Oxidized ferredoxin + 2-Oxoglutarate + CoA (R01197, EC 1.2.7.11, 1.2.7.3). Catalysed by 2-oxoglutarate/2-oxoacid ferredoxin oxidoreductase subunit alpha: MSEDJ_49000; 2-oxoglutarate/2-oxoacid ferredoxin oxidoreductase subunit beta: orB (MSEDJ_48990).
7. Succinyl-CoA <=> Succinate. ATP + Succinate + CoA <=> ADP + Orthophosphate + Succinyl-CoA (R00405, EC 6.2.1.5). Catalysed by succinyl-CoA synthetase alpha subunit: sucD (MSEDJ_58420); succinyl-CoA synthetase beta subunit: sucC (MSEDJ_58430).
8. Succinate <=> Fumarate. Quinone + Succinate <=> Hydroquinone + Fumarate (R02164, EC 1.3.5.1). Catalysed by succinate dehydrogenase flavoprotein subunit: sdhA_1 (MSEDJ_16430), sdhA_2 (MSEDJ_26130); succinate dehydrogenase iron-sulfur subunit: MSEDJ_16420, sdhB (MSEDJ_26120); succinate dehydrogenase cytochrome b subunit: sdhC (MSEDJ_26150); succinate dehydrogenase membrane anchor subunit: MSEDJ_26140.
9. Fumarate <=> (S)-Malate. (S)-Malate <=> Fumarate + H2O (R01082, EC 4.2.1.2). Catalysed by fumarate hydratase, class II: fumC_1 (MSEDJ_09970), fumC_2 (MSEDJ_55070).
10. (S)-Malate => Oxaloacetate. (S)-Malate + NAD+ <=> Oxaloacetate + NADH + H+ (R00342, EC 1.1.1.37). Catalysed by malate dehydrogenase: mdh (MSEDJ_27000). Alternatively: (S)-Malate + Quinone <=> Oxaloacetate + Hydroquinone (R00361, EC 1.1.5.4). Catalysed by malate dehydrogenase (quinone): mqo (MSEDJ_34740).

[Pyruvate oxidation, pyruvate => acetyl-CoA (module M00307, complete in this genome)]
1. Pyruvate + Thiamin diphosphate => 2-(alpha-Hydroxyethyl)thiamine diphosphate. Pyruvate + Thiamin diphosphate <=> 2-(alpha-Hydroxyethyl)thiamine diphosphate + CO2 (R00014, EC 1.2.4.1). Catalysed by pyruvate dehydrogenase E1 component: MSEDJ_41050, aceE (MSEDJ_47200).
2. 2-(alpha-Hydroxyethyl)thiamine diphosphate + Enzyme N6-(lipoyl)lysine <=> [Dihydrolipoyllysine-residue acetyltransferase] S-acetyldihydrolipoyllysine + Thiamin diphosphate (R03270, EC 1.2.4.1). Catalysed by pyruvate dehydrogenase E1 component: MSEDJ_41050, aceE.
3. [Dihydrolipoyllysine-residue acetyltransferase] S-acetyldihydrolipoyllysine <=> Acetyl-CoA + Enzyme N6-(dihydrolipoyl)lysine. Acetyl-CoA + Enzyme N6-(dihydrolipoyl)lysine <=> CoA + [Dihydrolipoyllysine-residue acetyltransferase] S-acetyldihydrolipoyllysine (R02569, EC 2.3.1.12). Catalysed by pyruvate dehydrogenase E2 component (dihydrolipoyllysine-residue acetyltransferase): MSEDJ_46820.
  Alternative to steps 1-3: Pyruvate => Acetyl-CoA. Pyruvate + CoA + NAD+ <=> Acetyl-CoA + CO2 + NADH + H+ (R00209, EC 1.2.1.104). Catalysed by pyruvate dehydrogenase E1 component: MSEDJ_41050, aceE; dihydrolipoyl dehydrogenase: lpdA; pyruvate dehydrogenase E2 component (dihydrolipoyllysine-residue acetyltransferase): MSEDJ_46820. Alternatively: 2 Reduced ferredoxin + Acetyl-CoA + CO2 + 2 H+ <=> 2 Oxidized ferredoxin + Pyruvate + CoA (R01196, EC 1.2.7.11). Catalysed by 2-oxoglutarate/2-oxoacid ferredoxin oxidoreductase subunit alpha: MSEDJ_49000; 2-oxoglutarate/2-oxoacid ferredoxin oxidoreductase subunit beta: orB.
4. Enzyme N6-(dihydrolipoyl)lysine <=> Enzyme N6-(lipoyl)lysine. Reaction R07618 (lpdA), as in step 6 of module M00009.

[Further reactions]
  Oxaloacetate => Phosphoenolpyruvate. GTP + Oxaloacetate <=> GDP + Phosphoenolpyruvate + CO2 (R00431, EC 4.1.1.32). Catalysed by phosphoenolpyruvate carboxykinase (GTP): pckG (MSEDJ_15110).
  Oxaloacetate => Phosphoenolpyruvate. ITP + Oxaloacetate <=> IDP + Phosphoenolpyruvate + CO2 (R00726, EC 4.1.1.32). Catalysed by phosphoenolpyruvate carboxykinase (GTP): pckG.
  Pyruvate => Oxaloacetate. ATP + Pyruvate + HCO3- <=> ADP + Orthophosphate + Oxaloacetate (R00344, EC 6.4.1.1). Catalysed by pyruvate carboxylase: pyc (MSEDJ_33700).

[Compounds on the reference map, across all species]
Pyruvate; Acetyl-CoA; 2-Oxoglutarate; Oxaloacetate; Succinate; Thiamin diphosphate; Phosphoenolpyruvate; Succinyl-CoA; Fumarate; (S)-Malate; Citrate; Isocitrate; cis-Aconitate; 2-(alpha-Hydroxyethyl)thiamine diphosphate; Oxalosuccinate; 3-Carboxy-1-hydroxypropyl-ThPP; Enzyme N6-(lipoyl)lysine; Enzyme N6-(dihydrolipoyl)lysine; [Dihydrolipoyllysine-residue succinyltransferase] S-succinyldihydrolipoyllysine; [Dihydrolipoyllysine-residue acetyltransferase] S-acetyldihydrolipoyllysine

[Modules complete in this genome]
  Citrate cycle, first carbon oxidation, oxaloacetate => 2-oxoglutarate (M00010)
  Citrate cycle, second carbon oxidation, 2-oxoglutarate => oxaloacetate (M00011)
  Gluconeogenesis, oxaloacetate => fructose-6P (M00003)
  Citrate cycle (TCA cycle, Krebs cycle) (M00009)
  Pyruvate oxidation, pyruvate => acetyl-CoA (M00307)

[Related pathways]
  Glycolysis / Gluconeogenesis; Ascorbate and aldarate metabolism; Fatty acid biosynthesis; Fatty acid degradation; Oxidative phosphorylation; Arginine biosynthesis; Alanine, aspartate and glutamate metabolism; Valine, leucine and isoleucine degradation; Tyrosine metabolism; D-Amino acid metabolism; Glyoxylate and dicarboxylate metabolism
